Organism: Mus musculus
Source: Rat Genome Database disease ontology annotations
Evidence codes: ISO sequence orthology

Genes annotated directly (1):
- Slc19a1 (solute carrier family 19 (folate transporter), member 1): ISO from OMIM; ISO from ClinVar PMID:25741868

Disease: Folate-Responsive Megaloblastic Anemia
Identifier: DOID:9002017
Synonyms: folate level in erythrocytes; MEGAF
Parent terms: is a megaloblastic anemia
